MapMan bin: Protein modification > phosphorylation > TKL protein kinase superfamily > protein kinase (Crinkly-like)
Species: Cucumis sativus
Database: MapMan bin assignment (MapMan store resource 536)
Identifier: 18.4.1.26
Parent bin: Protein modification > phosphorylation > TKL protein kinase superfamily

Genes assigned to this bin (5):
csav3_1g036220, csav3_6g002710, csav3_4g003440, csav3_6g039490, csav3_5g010140
